Pathway: Pentose and glucuronate interconversions - Kaistella carnis
KEGG pathway ccas00040
Organism: Kaistella carnis (Prokaryotes > Bacteria > Bacteroidota > Kaistella)
Genes are placed on KEGG's reference pathway by orthology. The organism may not use every step.
Class: Metabolism > Carbohydrate metabolism

Reactions
- UDP-glucose <=> UDP-glucuronate. UDP-glucose + H2O + 2 NAD+ <=> UDP-glucuronate + 2 NADH + 2 H+ (R00286, EC 1.1.1.22). Catalysed by UDPglucose 6-dehydrogenase: EIB73_09105.
- D-Ribulose 5-phosphate <=> D-Xylulose 5-phosphate (R01529, EC 5.1.3.1). Catalysed by ribulose-phosphate 3-epimerase: EIB73_02505.
